Exchange and demand reactions in Marinobacter daepoensis DSM 16072
Subsystem of EMBL GEMs Marinobacter daepoensis DSM 16072, a genome-scale metabolic model of Marinobacter daepoensis DSM 16072. It holds 192 reactions.

Boundary reactions, extracellular space, both ways: D-Glucose; H2O; H+; 2-Phosphoglycolate; D-Glycerate 2-phosphate; 3,4-Dihydroxyphenylacetaldehyde; L-Leucine; 3-Methylbutanoic acid; L-alanine-D-glutamate-meso-2,6-diaminoheptanedioate; 3-Phospho-D-glycerate; L-Alanine; 4-Hydroxy-L-threonine; Chloride; L-alanine-D-glutamate-meso-2,6-diaminoheptanedioate-D-alanine; L-Arabinose; 4-Aminobutanoate; Acetaldehyde; Acetate; Choline; Cis-Aconitate; Phosphate; O-Acetyl-L-serine; Ammonium; Adenine; Agmatine; L-Malate; D-Alanyl-D-alanine; L-Asparagine; L-Cysteine; D-Alanine; L-Glutamine; Glycine; L-Serine; L-Threonine; L-Arginine; Allantoin; Cys-Gly; N-Acetyl-D-glucosamine(anhydrous)N-Acetylmuramic acid; D Arabinose; Fe3+; L-Lysine; Ornithine; L-Aspartate; L-Phenylalanine; Arsenite; Arsenate; Potassium; L-Proline; Cellobiose; Methanol; Butanol; Butyrate (n-C4:0); Benzyl alcohol; Benzoate; Calcium; N,N'-diacetylchitobiose; Magnesium; Mn2+; Co2+; Zinc; Succinate; Formate; Cold adapted KDO(2)-lipid (A); Oxalate; CO2; Cu2+; Cu+; Hydrogen cyanide; O2; L-Cystathionine; L-Glutamate; Cytidine; Decanoate (n-C10:0); Dodecanoate (n-C12:0); D-Lactate; Dimethyl sulfide; Dimethyl sulfoxide; Dopamine; Deoxyribose; D-Galacturonate; Hexadecanoate (n-C16:0); Hexadecenoate (n-C16:1); Octadecanoate (n-C18:0); Octadecenoate (n-C18:1); Tetradecanoate (n-C14:0); Ethanolamine; Ethanol; H2; Formaldehyde; Fe2+; Formamide; D-Fructose; Fumarate; Sn-Glycero-3-phosphocholine; Sn-Glycero-3-phosphoethanolamine; Glycerophosphoglycerol; Sn-Glycero-3-phospho-1-inositol; Glycerophosphoserine; D-Galactonate; Reduced glutathione; D-Gluconate; D-Glucuronate; Glycerol 3-phosphate; Glycine betaine; Glycerol 2-phosphate; Glycolate; Glycerol; Oxidized glutathione; Hydrogen peroxide; Guanine; Hydrogen sulfide; 3-hydroxycinnamic acid; Hexanesulfonate; L-Histidine; L-Homoserine; 4-Hydroxyphenylacetate; 3-(3-hydroxy-phenyl)propionate; Hypoxanthine; Hexanoate (n-C6:0); Taurine; Isobutyrate; Isocitrate; L-Isoleucine; Indole; Myo-Inositol; KDO(2)-lipid IV(A); Lactose; L-Lactate; D-Malate; 2(alpha-D-Mannosyl)-D-glycerate; Melibiose; L-Methionine; Molybdate; Undecaprenyl diphosphate; Methanesulfonate; Nitrous oxide; Nicotinate; NMN; Nitrite; Nitrate; Nitric oxide; Oxaloacetate; Undecaprenyl diphosphate galactose-rhamnose-mannose-abequose-acetyl; Octanoate (n-C8:0); Phenylacetaldehyde; Phenylacetic acid; (R)-Pantothenate; Propionate (n-C3:0); 1-Propanol; Phenylpropanoate.

Boundary reactions, extracellular space, both ways: L-Prolinylglycine; Putrescine; Pyridoxamine; Pyridoxine; Pyruvate; Quinate; Sulfate; Urate; L-Tryptophan; L-Tyrosine; L-Valine; Raffinose; Spermidine; Thiocyanate; Urea; Sulfite; Sulfur; Sucrose; D-tartrate; L-tartrate; Tetrathionate; Thiamin; Thymidine; Thymine; Trimethylamine; Trimethylamine N-oxide; Toluene; Trehalose; Thiosulfate; Tetradecenoate (n-C14:1); Undecaprenyl phosphate; Uracil; Xanthine; Xanthosine; D-Xylose.

Boundary reactions, cytosol, leaves the system: 2-Octaprenyl-6-hydroxyphenol; P-Cresol; 5'-deoxyribose; Bis-molybdopterin guanine dinucleotide; Heme O; Lipoate (protein bound); Siroheme.